Organism: Micromonospora humi. Proteins placed by automatic annotation (unreviewed entries).

Member: beta-ketoacyl-[acyl-carrier-protein] synthase III (EC 2.3.1.180). Genes: fabH (GA0070213_10396, A0A1C5HH40), fabH (GA0070213_10823, A0A1C5J040)
  malonyl-[ACP] + acetyl-CoA + H(+) = 3-oxobutanoyl-[ACP] + CO2 + CoA [RHEA:12080]
Member: 3-oxoacyl-[acyl-carrier-protein] reductase (EC 1.1.1.100). Genes: GA0070213_102114 (A0A1C5H087)
  a (3R)-hydroxyacyl-[ACP] + NADP(+) = a 3-oxoacyl-[ACP] + NADPH + H(+) [RHEA:17397]
Member: beta-ketoacyl-[acyl-carrier-protein] synthase I (EC 2.3.1.41); beta-ketoacyl-[acyl-carrier-protein] synthase II (EC 2.3.1.179). Genes: GA0070213_10394 (A0A1C5HGL1)
  a fatty acyl-[ACP] + malonyl-[ACP] + H(+) = a 3-oxoacyl-[ACP] + holo-[ACP] + CO2 [RHEA:22836]
  (9Z)-hexadecenoyl-[ACP] + malonyl-[ACP] + H(+) = 3-oxo-(11Z)-octadecenoyl-[ACP] + holo-[ACP] + CO2 [RHEA:55040]
Other members. Genes: GA0070213_101361 (A0A1C5GP18), acpP (GA0070213_10395, A0A1C5HGM3)

Pathway: fatty acid biosynthesis (lipid metabolism) in Micromonospora humi.
